Organism: Rattus norvegicus
EC: 2.4.1.274

Reactions catalysed
Lactosylceramide (d18:1/12:0) + Uridine 5'-diphosphate <= Glucosylceramide + Uridine diphosphate glucose

Function
Required for the biosynthesis of glycosphingolipids.

Enzyme or complex: Beta-1,4-galactosyltransferase 6 (B4galt6, UniProt O88419)